Glyoxylate cycle in Haliangium ochraceum DSM 14365

Class: Carbohydrate metabolism. Proteins placed by automatic annotation (unreviewed entries).

Sub-pathway: (S)-malate from isocitrate
Step 2 of 2: malate synthase (EC 2.3.3.9). Genes: Hoch_6437 (D0LQ97)
  glyoxylate + acetyl-CoA + H2O = (S)-malate + CoA + H(+) [RHEA:18181]
